Pathway: Chloroalkane and chloroalkene degradation - Arthrobacter citreus
KEGG pathway acit00625
Organism: Arthrobacter citreus (Prokaryotes > Bacteria > Actinomycetota > Arthrobacter)
The steps and any description are KEGG's general ones. This genome's genes are matched to them by orthology.
Class: Metabolism > Xenobiotics biodegradation and metabolism

[Reactions]
* Chloroacetaldehyde => Chloroacetic acid. Chloroacetaldehyde + NAD+ + H2O <=> Chloroacetic acid + NADH + H+ (R05286, EC 1.2.1.3). Catalysed by aldehyde dehydrogenase (NAD+): HPK19_10805, HPK19_14095.
* Chloroacetic acid => Glycolate. Chloroacetic acid + H2O <=> Glycolate + Hydrochloric acid (R05287, EC 3.8.1.2). Catalysed by 2-haloacid dehalogenase: HPK19_16285.
* trans-3-Chloro-2-propene-1-ol => trans-3-Chloroallyl aldehyde. trans-3-Chloro-2-propene-1-ol + NAD+ <=> trans-3-Chloroallyl aldehyde + NADH + H+ (R05233, EC 1.1.1.1). Catalysed by S-(hydroxymethyl)glutathione dehydrogenase / alcohol dehydrogenase: HPK19_14090; acetaldehyde dehydrogenase / alcohol dehydrogenase: adhE (HPK19_10765).
* trans-3-Chloroallyl aldehyde => trans-3-Chloroacrylic acid. trans-3-Chloroallyl aldehyde + H2O <=> trans-3-Chloroacrylic acid + 2 H+ (R05237, EC 1.2.1.3). Catalysed by aldehyde dehydrogenase (NAD+): HPK19_10805, HPK19_14095.
* cis-3-Chloro-2-propene-1-ol => cis-3-Chloroallyl aldehyde. cis-3-Chloro-2-propene-1-ol + NAD+ <=> cis-3-Chloroallyl aldehyde + NADH + H+ (R05234, EC 1.1.1.1). Catalysed by S-(hydroxymethyl)glutathione dehydrogenase / alcohol dehydrogenase: HPK19_14090; acetaldehyde dehydrogenase / alcohol dehydrogenase: adhE.
* cis-3-Chloroallyl aldehyde => cis-3-Chloroacrylic acid. cis-3-Chloroallyl aldehyde + H2O <=> cis-3-Chloroacrylic acid + 2 H+ (R05238, EC 1.2.1.3). Catalysed by aldehyde dehydrogenase (NAD+): HPK19_10805, HPK19_14095.
